GDP-L-fucose biosynthesis via de novo pathway in Mixia osmundae IAM 14324

Class: Nucleotide-sugar biosynthesis. Proteins placed by automatic annotation (unreviewed entries).

Other members. Genes: Mo03984 (E5Q_03984, G7E2W1), Mo03983 (E5Q_03983, G7E2W2)
